Molybdopterin biosynthesis in Massilia horti

Class: Cofactor biosynthesis. Proteins placed by automatic annotation (unreviewed entries).

Member: molybdopterin synthase (EC 2.8.1.12). Genes: E4O92_10345 (A0A4Y9T0I9)
  2 [molybdopterin-synthase sulfur-carrier protein]-C-terminal-Gly-aminoethanethioate + cyclic pyranopterin phosphate + H2O = molybdopterin + 2 [molybdopterin-synthase sulfur-carrier protein]-C-terminal Gly-Gly + 2 H(+) [RHEA:26333]
Member: molybdopterin adenylyltransferase (EC 2.7.7.75). Genes: E4O92_01375 (A0A4Y9T503)
  molybdopterin + ATP + H(+) = adenylyl-molybdopterin + diphosphate [RHEA:31331]
Member: molybdopterin molybdotransferase (EC 2.10.1.1). Genes: E4O92_19885 (A0A4Y9SU32)
  adenylyl-molybdopterin + molybdate = Mo-molybdopterin + AMP + H(+) [RHEA:35047]
Member: molybdopterin molybdotransferase (EC 2.10.1.1); molybdenum cofactor guanylyltransferase (EC 2.7.7.77). Genes: mobA (E4O92_11070, A0A4Y9T2C6)
  adenylyl-molybdopterin + molybdate = Mo-molybdopterin + AMP + H(+) [RHEA:35047]
  Mo-molybdopterin + GTP + H(+) = Mo-molybdopterin guanine dinucleotide + diphosphate [RHEA:34243]
Member: GTP 3',8-cyclase (EC 4.1.99.22). Genes: moaA (E4O92_11075, A0A4Y9T003)
  GTP + AH2 + S-adenosyl-L-methionine = (8S)-3',8-cyclo-7,8-dihydroguanosine 5'-triphosphate + 5'-deoxyadenosine + L-methionine + A + H(+) [RHEA:49576]
Member: cyclic pyranopterin monophosphate synthase (EC 4.6.1.17). Genes: moaC (E4O92_07220, A0A4Y9T5S1)
  (8S)-3',8-cyclo-7,8-dihydroguanosine 5'-triphosphate = cyclic pyranopterin phosphate + diphosphate [RHEA:49580]
